One subsystem of EMBL GEMs Chishuiella changwenlii DSM 27989, a genome-scale metabolic model of Chishuiella changwenlii DSM 27989: 16 reactions and 8 genes.
The model file names no subsystems; reactions are grouped by the subsystem or pathway that their identifiers have in BiGG, VMH, KEGG or MetaCyc, so a group may be only a fragment of its pathway.

1. Lysine oxygenase, EC 1.13.12.2
   L-Lysine + O2 -> CO2 + H+ + H2O + 5-Aminopentanamide  (cytosol)

2. APENTAMAH, EC 3.5.1.30
   H2O + 5-Aminopentanamide -> 5-Aminopentanoate + Ammonia  (cytosol)
   Genes: WP_072932285.1

3. 5-aminopentanoate:2-oxoglutarate aminotransferase, EC 2.6.1.48
   2-Oxoglutarate + 5-Aminopentanoate <-> L-Glutamate + 5-Oxopentanoate  (cytosol)

4. 2 aminoadipate transaminase, EC 2.6.1.39
   L-Glutamate + 2 Oxoadipate <-> 2-Oxoglutarate + L 2 Aminoadipate  (cytosol)

5. Glutarate-semialdehyde:NAD+ oxidoreductase, EC 1.2.1.20
   H2O + NAD+ + 5-Oxopentanoate -> 2 H+ + NADH + Glutarate  (cytosol)
   Genes: WP_072933532.1 or WP_072933988.1

6. Glutaryl-CoA synthetase, EC 6.2.1.6
   ATP + CoA + Glutarate -> ADP + Phosphate + Glutaryl-CoA  (cytosol)
   Genes: WP_072933609.1

7. Glutaryl-CoA dehydrogenase (citosol), EC 1.3.99.7
   FAD + H+ + Glutaryl-CoA -> Crotonoyl-CoA + CO2 + FADH2  (cytosol)
   Genes: WP_072933071.1

8. Lysine racemase, EC 5.1.1.9
   L-Lysine <-> D-Lysine  (cytosol)

9. D Lysinepyruvate aminotransferase
   Pyruvate + D-Lysine <-> D-Alanine + 6-Amino-2-oxohexanoate  (cytosol)

10. PPD2CSPp spontaneous cyclization reaction
   6-Amino-2-oxohexanoate <-> H2O + Delta1-Piperideine-2-carboxylate  (cytosol)

11. L PipecolateNADP 2 oxidoreductase, EC 1.5.1.21
   H+ + NADPH + Delta1-Piperideine-2-carboxylate -> NADP+ + L-Pipecolate  (cytosol)

12. L Pipecolateoxygen 1 6 oxidoreductase, EC 1.5.3.7
   O2 + L-Pipecolate -> H+ + Hydrogen peroxide + 2,3,4,5-Tetrahydropyridine-2-carboxylate  (cytosol)

13. AAPSAS, EC 1.2.1.31, 1.4.1.18
   H+ + H2O + 2,3,4,5-Tetrahydropyridine-2-carboxylate <-> L 2 Aminoadipate 6 semialdehyde  (cytosol)

14. L-aminoadipate-semialdehyde dehydrogenase (NADH), EC 1.2.1.31
   H2O + NAD+ + L 2 Aminoadipate 6 semialdehyde -> 2 H+ + NADH + L 2 Aminoadipate  (cytosol)
   Genes: WP_072933069.1

15. 2 Oxoadipatelipoamde 2 oxidoreductase decarboxylating and acceptor succinylating, EC 1.2.4.2
   H+ + 2 Oxoadipate + Lipoamide -> CO2 + S-Glutaryldihydrolipoamide  (cytosol)
   Genes: WP_072931574.1

16. Glutaryl CoAdihydrolipoamide S succinyltransferase, EC 2.3.1.61
   CoA + S-Glutaryldihydrolipoamide -> Dihydrolipoamide + Glutaryl-CoA  (cytosol)
   Genes: WP_072931572.1

Subsystem: Lysine metabolism